L-methionine biosynthesis via de novo pathway in Companilactobacillus nantensis DSM 16982

Class: Amino-acid biosynthesis. Proteins placed by automatic annotation (unreviewed entries).

Sub-pathway: L-homoserine from L-aspartate
Step 1 of 3: aspartate kinase (EC 2.7.2.4). Genes: FD31_GL001973 (A0A0R1W9G5), FD31_GL001877 (A0A0R1WQE6)
  L-aspartate + ATP = 4-phospho-L-aspartate + ADP [RHEA:23776]
Step 2 of 3: aspartate-semialdehyde dehydrogenase (EC 1.2.1.11). Genes: asd (FD31_GL001966, A0A0R1W912)
  L-aspartate 4-semialdehyde + phosphate + NADP(+) = 4-phospho-L-aspartate + NADPH + H(+) [RHEA:24284]
Step 3 of 3: homoserine dehydrogenase (EC 1.1.1.3). Genes: FD31_GL001878 (A0A0R1WUL0)
  L-homoserine + NADP(+) = L-aspartate 4-semialdehyde + NADPH + H(+) [RHEA:15761]

Sub-pathway: L-methionine from L-homocysteine (MetE route)
Step 1 of 1: 5-methyltetrahydropteroyltriglutamate--homocysteine S-methyltransferase (EC 2.1.1.14). Genes: metE (FD31_GL002236, A0A0R1W951)
  5-methyltetrahydropteroyltri-L-glutamate + L-homocysteine = tetrahydropteroyltri-L-glutamate + L-methionine [RHEA:21196]
